Pathway: Riboflavin metabolism - Gordonia alkanivorans
KEGG pathway gav00740
Organism: Gordonia alkanivorans (Prokaryotes > Bacteria > Actinomycetota > Gordonia)
Projected from a reference pathway through KEGG orthologs, so not all of it need apply to this organism.
Class: Metabolism > Metabolism of cofactors and vitamins

Riboflavin biosynthesis, plants and bacteria, GTP => riboflavin/FMN/FAD (module M00125, partly present):
1. GTP => 2,5-Diamino-6-(5-phospho-D-ribosylamino)pyrimidin-4(3H)-one. GTP + 4 H2O <=> Formate + 2,5-Diamino-6-(5-phospho-D-ribosylamino)pyrimidin-4(3H)-one + 2 Orthophosphate (R00425, EC 3.5.4.25). Catalysed by 3,4-dihydroxy 2-butanone 4-phosphate synthase / GTP cyclohydrolase II: C5O27_05465, C5O27_14575, C5O27_19440.
2. 2,5-Diamino-6-(5-phospho-D-ribosylamino)pyrimidin-4(3H)-one => 5-Amino-6-(5'-phosphoribosylamino)uracil. 2,5-Diamino-6-(5-phospho-D-ribosylamino)pyrimidin-4(3H)-one + H2O <=> 5-Amino-6-(5'-phosphoribosylamino)uracil + Ammonia (R03459, EC 3.5.4.26). Catalysed by diaminohydroxyphosphoribosylaminopyrimidine deaminase / 5-amino-6-(5-phosphoribosylamino)uracil reductase: ribD (C5O27_14565).
3. 5-Amino-6-(5'-phosphoribosylamino)uracil => 5-Amino-6-(5'-phospho-D-ribitylamino)uracil. 5-Amino-6-(5'-phospho-D-ribitylamino)uracil + NADP+ <=> 5-Amino-6-(5'-phosphoribosylamino)uracil + NADPH + H+ (R03458, EC 1.1.1.193). Catalysed by diaminohydroxyphosphoribosylaminopyrimidine deaminase / 5-amino-6-(5-phosphoribosylamino)uracil reductase: ribD.
4. 5-Amino-6-(5'-phospho-D-ribitylamino)uracil => 5-Amino-6-(1-D-ribitylamino)uracil. Reaction R07280. No gene is listed for this step.
5. New starting compound: D-Ribulose 5-phosphate => L-3,4-Dihydroxybutan-2-one 4-phosphate. D-Ribulose 5-phosphate <=> L-3,4-Dihydroxybutan-2-one 4-phosphate + Formate (R07281, EC 4.1.99.12). Catalysed by 3,4-dihydroxy 2-butanone 4-phosphate synthase / GTP cyclohydrolase II: C5O27_05465, C5O27_14575, C5O27_19440.
6. 5-Amino-6-(1-D-ribitylamino)uracil + L-3,4-Dihydroxybutan-2-one 4-phosphate => 6,7-Dimethyl-8-(D-ribityl)lumazine. 5-Amino-6-(1-D-ribitylamino)uracil + L-3,4-Dihydroxybutan-2-one 4-phosphate <=> 6,7-Dimethyl-8-(D-ribityl)lumazine + 2 H2O + Orthophosphate (R04457, EC 2.5.1.78). Catalysed by 6,7-dimethyl-8-ribityllumazine synthase: C5O27_14580.
7. 6,7-Dimethyl-8-(D-ribityl)lumazine => Riboflavin. 2 6,7-Dimethyl-8-(D-ribityl)lumazine <=> Riboflavin + 5-Amino-6-(1-D-ribitylamino)uracil (R00066, EC 2.5.1.9). Catalysed by riboflavin synthase: C5O27_14570.
8. Riboflavin => FMN. ATP + Riboflavin <=> ADP + FMN (R00549, EC 2.7.1.26). Catalysed by riboflavin kinase / FMN adenylyltransferase: C5O27_13600.
9. FMN => FAD. ATP + FMN <=> Diphosphate + FAD (R00161, EC 2.7.7.2). Catalysed by riboflavin kinase / FMN adenylyltransferase: C5O27_13600.

Further reactions:
Reduced FMN => Dimethylbenzimidazole. Reduced FMN + Oxygen <=> Dimethylbenzimidazole + D-Erythrose 4-phosphate + H2O (R09083, EC 1.13.11.79). Catalysed by 5,6-dimethylbenzimidazole synthase: bluB (C5O27_13285).
FMN => Reduced FMN. Reduced FMN + NADP+ <=> FMN + NADPH + H+ (R05706, EC 1.5.1.38). Catalysed by FMN reductase: C5O27_09205.
Prenol => Dimethylallyl phosphate. Prenol + ATP <=> Dimethylallyl phosphate + ADP (R12897, EC 2.7.1.-). Catalysed by hydroxyethylthiazole kinase: C5O27_06855.
